# RNA biosynthesis > RNA polymerase II-dependent transcription > transcription initiation > TFIIh basal transcription factor complex

Organism: Petunia axillaris
Source: MapMan bin assignment (PLAZA 5.0)

RNA biosynthesis > RNA polymerase II-dependent transcription > transcription initiation > TFIIh basal transcription factor complex > core module (11):
Peaxi162Scf00106g02220, Peaxi162Scf00074g02032, Peaxi162Scf00078g00627, Peaxi162Scf00689g00225, Peaxi162Scf00051g00316, Peaxi162Scf00272g00827, Peaxi162Scf00736g00425, Peaxi162Scf00876g00022, Peaxi162Scf00161g01216, Peaxi162Scf00212g00616, Peaxi162Scf00876g00023

RNA biosynthesis > RNA polymerase II-dependent transcription > transcription initiation > TFIIh basal transcription factor complex > CAK kinase module (2):
Peaxi162Scf00074g02034, Peaxi162Scf00765g00313

Identifier: 15.3.3.5
Parent bin: RNA biosynthesis > RNA polymerase II-dependent transcription > transcription initiation
Child terms with annotated genes: RNA biosynthesis > RNA polymerase II-dependent transcription > transcription initiation > TFIIh basal transcription factor complex > core module (11); RNA biosynthesis > RNA polymerase II-dependent transcription > transcription initiation > TFIIh basal transcription factor complex > CAK kinase module (2)
